Organism: Schrenkiella parvula
Source: MapMan bin assignment (PLAZA 5.0)

Genes assigned to this bin (3):
- Sp1g20360
- Sp7g21920
- Sp5g26530

MapMan bin: Cytoskeleton organisation > nuclear dynamics > nuclear shape determination > regulatory factor (SUN3/4/5)
Identifier: 20.4.3.4
Parent bin: Cytoskeleton organisation > nuclear dynamics > nuclear shape determination
